MapMan bin: RNA processing > organelle machinery > post-transcriptional gene expression regulation > plastidial transcript stability factor (HCF152)
Species: Oryza sativa ssp. japonica
Database: MapMan bin assignment (PLAZA 5.0)
Identifier: 16.11.5.4
Parent bin: RNA processing > organelle machinery > post-transcriptional gene expression regulation

Genes assigned to this bin (2):
- LOC4349537 (pentatricopeptide repeat-containing protein At3g09650, chloroplastic)
- LOC4351246 (pentatricopeptide repeat-containing protein At3g09650, chloroplastic)
